One subsystem of EMBL GEMs Desulfatitalea tepidiphila S28bF, a genome-scale metabolic model of Desulfatitalea tepidiphila S28bF: 125 reactions and 22 genes.
The model file names no subsystems; reactions are grouped by the subsystem or pathway that their identifiers have in BiGG, VMH, KEGG or MetaCyc, so a group may be only a fragment of its pathway.

1. 2-acyl-glycerophospho-ethanolamine acyltransferase (n-C14:1)
   2-Acyl-sn-glycero-3-phosphoethanolamine (n-C14:1) + ATP + Tetradecenoate (n-C14:1) -> AMP + Phosphatidylethanolamine (ditetradec-7-enoyl, n-C14:1) + Diphosphate  (cytosol)
   Genes: WP_054029609.1

2. 2-acyl-glycerophospho-glycerol acyltransferase (n-C14:1)
   2-Acyl-sn-glycero-3-phosphoglycerol (n-C14:1) + ATP + Tetradecenoate (n-C14:1) -> AMP + Phosphatidylglycerol (ditetradec-7-enoyl, n-C14:1) + Diphosphate  (cytosol)
   Genes: WP_054029609.1

3. Diacylglycerol kinase (n-C14:1)
   1,2-Diacyl-sn-glycerol (ditetradec-7-enoyl, n-C14:1) + ATP -> ADP + H+ + 1,2-ditetradec-7-enoyl-sn-glycerol 3-phosphate  (cytosol)
   Genes: WP_054032606.1 or WP_054033682.1

4. CDP-diacylglycerol synthetase (n-C14:1), EC 2.7.7.41
   CTP + H+ + 1,2-ditetradec-7-enoyl-sn-glycerol 3-phosphate -> CDP-1,2-ditetradec-7-enoylglycerol + Diphosphate  (cytosol)
   Genes: WP_054031567.1

5. Phosphatidylglycerol synthase (n-C14:1)
   CDP-1,2-ditetradec-7-enoylglycerol + Glycerol 3-phosphate -> CMP + H+ + Phosphatidylglycerophosphate (ditetradec-7-enoyl, n-C14:1)  (cytosol)
   Genes: WP_054030386.1 or WP_076750345.1

6. Phosphatidylglycerol phosphate phosphatase (n-C14:1)
   H2O + Phosphatidylglycerophosphate (ditetradec-7-enoyl, n-C14:1) -> Phosphatidylglycerol (ditetradec-7-enoyl, n-C14:1) + Phosphate  (cytosol)
   Genes: WP_076750489.1

7. Glycerophosphodiester phosphodiesterase (Glycerophosphoglycerol), EC 3.1.4.46
   Glycerophosphoglycerol + H2O -> Glycerol + Glycerol 3-phosphate + H+  (cytosol)
   Genes: WP_054034403.1 or WP_083453758.1

8. Glycerol-3-phosphate acyltransferase (C12:0), EC 2.3.1.15
   Dodecanoyl-ACP (n-C12:0ACP) + Glycerol 3-phosphate -> 1-dodecanoyl-sn-glycerol 3-phosphate + Acyl carrier protein  (cytosol)
   Genes: WP_083453531.1 or (WP_054029228.1 and WP_083453531.1)

9. 1-tetradecanoyl-sn-glycerol 3-phosphate O-acyltransferase (n-C12:0), EC 2.3.1.51
   1-dodecanoyl-sn-glycerol 3-phosphate + Dodecanoyl-ACP (n-C12:0ACP) -> Acyl carrier protein + 1,2-didodecanoyl-sn-glycerol 3-phosphate  (cytosol)
   Genes: WP_054032540.1

10. CDP-diacylglycerol synthetase (n-C12:0), EC 2.7.7.41
   CTP + H+ + 1,2-didodecanoyl-sn-glycerol 3-phosphate -> CDP-1,2-didodecanoylglycerol + Diphosphate  (cytosol)
   Genes: WP_054031567.1 or WP_054033331.1

11. Phosphatidylglycerol synthase (n-C12:0), EC 2.7.8.5
   CDP-1,2-didodecanoylglycerol + Glycerol 3-phosphate -> CMP + H+ + Phosphatidylglycerophosphate (didodecanoyl, n-C12:0)  (cytosol)
   Genes: WP_054030386.1 or WP_076750345.1

12. Phosphatidylglycerol phosphate phosphatase (n-C14:0), EC 3.1.3.27
   H2O + Phosphatidylglycerophosphate (didodecanoyl, n-C12:0) -> Phosphatidylglycerol (didodecanoyl, n-C12:0) + Phosphate  (cytosol)
   Genes: WP_076750489.1

13. Phosphatidylserine syntase (n-C12:0), EC 2.7.8.8
   CDP-1,2-didodecanoylglycerol + L-Serine -> CMP + H+ + Phosphatidylserine (didodecanoyl, n-C12:0)  (cytosol)
   Genes: WP_054031854.1

14. Phosphatidylserine decarboxylase (n-C12:0), EC 4.1.1.65
   H+ + Phosphatidylserine (didodecanoyl, n-C12:0) -> CO2 + Phosphatidylethanolamine (didodecanoyl, n-C12:0)  (cytosol)
   Genes: WP_054033338.1

15. Glycerol-3-phosphate acyltransferase (C14:0), EC 2.3.1.15
   Glycerol 3-phosphate + Myristoyl-ACP (n-C14:0ACP) -> 1-tetradecanoyl-sn-glycerol 3-phosphate + Acyl carrier protein  (cytosol)
   Genes: WP_083453531.1 or (WP_054029228.1 and WP_083453531.1)

16. 1-tetradecanoyl-sn-glycerol 3-phosphate O-acyltransferase (n-C14:0), EC 2.3.1.51
   1-tetradecanoyl-sn-glycerol 3-phosphate + Myristoyl-ACP (n-C14:0ACP) -> Acyl carrier protein + 1,2-ditetradecanoyl-sn-glycerol 3-phosphate  (cytosol)
   Genes: WP_054032540.1

17. CDP-diacylglycerol synthetase (n-C14:0), EC 2.7.7.41
   CTP + H+ + 1,2-ditetradecanoyl-sn-glycerol 3-phosphate -> CDP-1,2-ditetradecanoylglycerol + Diphosphate  (cytosol)
   Genes: WP_054031567.1 or WP_054033331.1

18. Phosphatidylglycerol synthase (n-C14:0)
   CDP-1,2-ditetradecanoylglycerol + Glycerol 3-phosphate -> CMP + H+ + Phosphatidylglycerophosphate (ditetradecanoyl, n-C14:0)  (cytosol)
   Genes: WP_054030386.1 or WP_076750345.1

19. Phosphatidylserine syntase (n-C14:0)
   CDP-1,2-ditetradecanoylglycerol + L-Serine -> CMP + H+ + Phosphatidylserine (ditetradecanoyl, n-C14:0)  (cytosol)
   Genes: WP_054031854.1

20. Phosphatidylserine decarboxylase (n-C14:0)
   H+ + Phosphatidylserine (ditetradecanoyl, n-C14:0) -> CO2 + Phosphatidylethanolamine (ditetradecanoyl, n-C14:0)  (cytosol)
   Genes: WP_054033338.1

21. Phosphatidate phosphatase (n-C14:0)
   H2O + 1,2-ditetradecanoyl-sn-glycerol 3-phosphate -> 1,2-Diacyl-sn-glycerol (ditetradecanoyl, n-C14:0) + Phosphate  (cytosol)

22. Diacylglycerol kinase (n-C14:0)
   1,2-Diacyl-sn-glycerol (ditetradecanoyl, n-C14:0) + ATP -> ADP + H+ + 1,2-ditetradecanoyl-sn-glycerol 3-phosphate  (cytosol)
   Genes: WP_054032606.1 or WP_054033682.1

23. Glycerol-3-phosphate acyltransferase (C14:1), EC 2.3.1.15
   Glycerol 3-phosphate + Cis-tetradec-7-enoyl-[acyl-carrier protein] (n-C14:1) -> 1-tetradec-7-enoyl-sn-glycerol 3-phosphate + Acyl carrier protein  (cytosol)
   Genes: WP_083453531.1 or (WP_054029228.1 and WP_083453531.1)

24. 1-tetradec-7-enoyl-sn-glycerol 3-phosphate O-acyltransferase (n-C14:1), EC 2.3.1.51
   1-tetradec-7-enoyl-sn-glycerol 3-phosphate + Cis-tetradec-7-enoyl-[acyl-carrier protein] (n-C14:1) -> Acyl carrier protein + 1,2-ditetradec-7-enoyl-sn-glycerol 3-phosphate  (cytosol)
   Genes: WP_054032540.1

25. Glycerol-3-phosphate acyltransferase (C16:0), EC 2.3.1.15
   Glycerol 3-phosphate + Palmitoyl-ACP (n-C16:0ACP) -> 1-hexadecanoyl-sn-glycerol 3-phosphate + Acyl carrier protein  (cytosol)
   Genes: WP_083453531.1 or (WP_054029228.1 and WP_083453531.1)

26. 1-hexadecanoyl-sn-glycerol 3-phosphate O-acyltransferase (n-C16:0), EC 2.3.1.51
   1-hexadecanoyl-sn-glycerol 3-phosphate + Palmitoyl-ACP (n-C16:0ACP) -> Acyl carrier protein + 1,2-dihexadecanoyl-sn-glycerol 3-phosphate  (cytosol)
   Genes: WP_054032185.1 or WP_054032540.1

27. CDP-diacylglycerol synthetase (n-C16:0), EC 2.7.7.41
   CTP + H+ + 1,2-dihexadecanoyl-sn-glycerol 3-phosphate -> CDP-1,2-dihexadecanoylglycerol + Diphosphate  (cytosol)
   Genes: WP_054031567.1 or WP_054033331.1

28. Phosphatidylglycerol synthase (n-C16:0), EC 2.7.8.5
   CDP-1,2-dihexadecanoylglycerol + Glycerol 3-phosphate -> CMP + H+ + Phosphatidylglycerophosphate (dihexadecanoyl, n-C16:0)  (cytosol)
   Genes: WP_054030386.1 or WP_076750345.1

29. Phosphatidylglycerol phosphate phosphatase (n-C16:0), EC 3.1.3.27
   H2O + Phosphatidylglycerophosphate (dihexadecanoyl, n-C16:0) -> Phosphatidylglycerol (dihexadecanoyl, n-C16:0) + Phosphate  (cytosol)
   Genes: WP_076750489.1

30. Phosphatidylserine syntase (n-C16:0), EC 2.7.8.8
   CDP-1,2-dihexadecanoylglycerol + L-Serine -> CMP + H+ + Phosphatidylserine (dihexadecanoyl, n-C16:0)  (cytosol)
   Genes: WP_054031854.1

31. Phosphatidylserine decarboxylase (n-C16:0), EC 4.1.1.65
   H+ + Phosphatidylserine (dihexadecanoyl, n-C16:0) -> CO2 + Phosphatidylethanolamine (dihexadecanoyl, n-C16:0)  (cytosol)
   Genes: WP_054033338.1

32. Phosphatidate phosphatase (n-C16:0), EC 3.1.3.4
   H2O + 1,2-dihexadecanoyl-sn-glycerol 3-phosphate -> 1,2-Diacyl-sn-glycerol (dihexadecanoyl, n-C16:0) + Phosphate  (cytosol)

33. Diacylglycerol kinase (n-C16:0), EC 2.7.1.107
   1,2-Diacyl-sn-glycerol (dihexadecanoyl, n-C16:0) + ATP -> ADP + H+ + 1,2-dihexadecanoyl-sn-glycerol 3-phosphate  (cytosol)
   Genes: WP_054032606.1 or WP_054033682.1

34. Glycerol-3-phosphate acyltransferase (C16:1), EC 2.3.1.15
   Glycerol 3-phosphate + Cis-hexadec-9-enoyl-[acyl-carrier protein] (n-C16:1) -> 1-hexadec-9-enoyl-sn-glycerol 3-phosphate + Acyl carrier protein  (cytosol)
   Genes: WP_083453531.1 or (WP_054029228.1 and WP_083453531.1)

35. 1-hexadec-7-enoyl-sn-glycerol 3-phosphate O-acyltransferase (n-C16:1), EC 2.3.1.51
   1-hexadec-9-enoyl-sn-glycerol 3-phosphate + Cis-hexadec-9-enoyl-[acyl-carrier protein] (n-C16:1) -> Acyl carrier protein + 1,2-dihexadec-9-enoyl-sn-glycerol 3-phosphate  (cytosol)
   Genes: WP_054032540.1

36. CDP-diacylglycerol synthetase (n-C16:1), EC 2.7.7.41
   CTP + H+ + 1,2-dihexadec-9-enoyl-sn-glycerol 3-phosphate -> CDP-1,2-dihexadec-9-enoylglycerol + Diphosphate  (cytosol)
   Genes: WP_054031567.1 or WP_054033331.1

37. Phosphatidylglycerol synthase (n-C16:1), EC 2.7.8.5
   CDP-1,2-dihexadec-9-enoylglycerol + Glycerol 3-phosphate -> CMP + H+ + Phosphatidylglycerophosphate (dihexadec-9-enoyl, n-C16:1)  (cytosol)
   Genes: WP_054030386.1 or WP_076750345.1

38. Phosphatidylglycerol phosphate phosphatase (n-C16:1), EC 3.1.3.27
   H2O + Phosphatidylglycerophosphate (dihexadec-9-enoyl, n-C16:1) -> Phosphatidylglycerol (dihexadec-9-enoyl, n-C16:1) + Phosphate  (cytosol)
   Genes: WP_076750489.1

39. Phosphatidylserine syntase (n-C16:1), EC 2.7.8.8
   CDP-1,2-dihexadec-9-enoylglycerol + L-Serine -> CMP + H+ + Phosphatidylserine (dihexadec-9-enoyl, n-C16:1)  (cytosol)
   Genes: WP_054031854.1

40. Phosphatidylserine decarboxylase (n-C16:1), EC 4.1.1.65
   H+ + Phosphatidylserine (dihexadec-9-enoyl, n-C16:1) -> CO2 + Phosphatidylethanolamine (dihexadec-9enoyl, n-C16:1)  (cytosol)
   Genes: WP_054033338.1

41. Phosphatidate phosphatase (n-C16:1)
   H2O + 1,2-dihexadec-9-enoyl-sn-glycerol 3-phosphate -> 1,2-Diacyl-sn-glycerol (dihexadec-9-enoyl, n-C16:1) + Phosphate  (cytosol)

42. Diacylglycerol kinase (n-C16:1)
   1,2-Diacyl-sn-glycerol (dihexadec-9-enoyl, n-C16:1) + ATP -> ADP + H+ + 1,2-dihexadec-9-enoyl-sn-glycerol 3-phosphate  (cytosol)
   Genes: WP_054032606.1 or WP_054033682.1

43. Glycerol-3-phosphate acyltransferase (C18:0), EC 2.3.1.15
   Glycerol 3-phosphate + Octadecanoyl-ACP (n-C18:0ACP) -> 1-octadecanoyl-sn-glycerol 3-phosphate + Acyl carrier protein  (cytosol)
   Genes: WP_083453531.1 or (WP_054029228.1 and WP_083453531.1)

44. 1-octadecanoyl-sn-glycerol 3-phosphate O-acyltransferase (n-C18:0), EC 2.3.1.51
   1-octadecanoyl-sn-glycerol 3-phosphate + Octadecanoyl-ACP (n-C18:0ACP) -> Acyl carrier protein + 1,2-dioctadecanoyl-sn-glycerol 3-phosphate  (cytosol)
   Genes: WP_054032540.1

45. CDP-diacylglycerol synthetase (n-C18:0), EC 2.7.7.41
   CTP + H+ + 1,2-dioctadecanoyl-sn-glycerol 3-phosphate -> CDP-1,2-dioctadecanoylglycerol + Diphosphate  (cytosol)
   Genes: WP_054031567.1 or WP_054033331.1

46. Phosphatidylglycerol synthase (n-C18:0), EC 2.7.8.5
   CDP-1,2-dioctadecanoylglycerol + Glycerol 3-phosphate -> CMP + H+ + Phosphatidylglycerophosphate (dioctadecanoyl, n-C18:0)  (cytosol)
   Genes: WP_054030386.1 or WP_076750345.1

47. Phosphatidylglycerol phosphate phosphatase (n-C18:0), EC 3.1.3.27
   H2O + Phosphatidylglycerophosphate (dioctadecanoyl, n-C18:0) -> Phosphatidylglycerol (dioctadecanoyl, n-C18:0) + Phosphate  (cytosol)
   Genes: WP_076750489.1

48. Phosphatidylserine syntase (n-C18:0), EC 2.7.8.8
   CDP-1,2-dioctadecanoylglycerol + L-Serine -> CMP + H+ + Phosphatidylserine (dioctadecanoyl, n-C18:0)  (cytosol)
   Genes: WP_054031854.1

49. Phosphatidylserine decarboxylase (n-C18:0), EC 4.1.1.65
   H+ + Phosphatidylserine (dioctadecanoyl, n-C18:0) -> CO2 + Phosphatidylethanolamine (dioctadecanoyl, n-C18:0)  (cytosol)
   Genes: WP_054033338.1

50. Glycerol-3-phosphate acyltransferase (C18:1), EC 2.3.1.15
   Glycerol 3-phosphate + Cis-octadec-11-enoyl-[acyl-carrier protein] (n-C18:1) -> 1-octadec-11-enoyl-sn-glycerol 3-phosphate + Acyl carrier protein  (cytosol)
   Genes: WP_083453531.1 or (WP_054029228.1 and WP_083453531.1)

51. 1-octadec-7-enoyl-sn-glycerol 3-phosphate O-acyltransferase (n-C18:1), EC 2.3.1.51
   1-octadec-11-enoyl-sn-glycerol 3-phosphate + Cis-octadec-11-enoyl-[acyl-carrier protein] (n-C18:1) -> Acyl carrier protein + 1,2-dioctadec-11-enoyl-sn-glycerol 3-phosphate  (cytosol)
   Genes: WP_054032540.1

52. CDP-diacylglycerol synthetase (n-C18:1), EC 2.7.7.41
   CTP + H+ + 1,2-dioctadec-11-enoyl-sn-glycerol 3-phosphate -> CDP-1,2-dioctadec-11-enoylglycerol + Diphosphate  (cytosol)
   Genes: WP_054031567.1 or WP_054033331.1

53. Phosphatidylglycerol synthase (n-C18:1), EC 2.7.8.5
   CDP-1,2-dioctadec-11-enoylglycerol + Glycerol 3-phosphate -> CMP + H+ + Phosphatidylglycerophosphate (dioctadec-11-enoyl, n-C18:1)  (cytosol)
   Genes: WP_054030386.1 or WP_076750345.1

54. Phosphatidylglycerol phosphate phosphatase (n-C18:1), EC 3.1.3.27
   H2O + Phosphatidylglycerophosphate (dioctadec-11-enoyl, n-C18:1) -> Phosphatidylglycerol (dioctadec-11-enoyl, n-C18:1) + Phosphate  (cytosol)
   Genes: WP_076750489.1

55. Phosphatidylserine syntase (n-C18:1), EC 2.7.8.8
   CDP-1,2-dioctadec-11-enoylglycerol + L-Serine -> CMP + H+ + Phosphatidylserine (dioctadec-11-enoyl, n-C18:1)  (cytosol)
   Genes: WP_054031854.1

56. Phosphatidylserine decarboxylase (n-C18:1), EC 4.1.1.65
   H+ + Phosphatidylserine (dioctadec-11-enoyl, n-C18:1) -> CO2 + Phosphatidylethanolamine (dioctadec-11-enoyl, n-C18:1)  (cytosol)
   Genes: WP_054033338.1

57. Glycerol-3-phosphate dehydrogenase (NAD), EC 1.1.1.94
   Glycerol 3-phosphate + NAD+ <-> Dihydroxyacetone phosphate + H+ + NADH  (cytosol)
   Genes: WP_054030809.1 or WP_083453640.1

58. Glycerol 3 phosphate dehydrogenase  menaquinone 7
   Glycerol 3-phosphate + Menaquinone 7 -> Dihydroxyacetone phosphate + Menaquinol 7  (cytosol)
   Genes: WP_083453640.1

59. Lysophospholipase L2 (2-acylglycerophosphoethanolamine, n-C12:0)
   2-Acyl-sn-glycero-3-phosphoethanolamine (n-C12:0) + H2O -> Dodecanoate (n-C12:0) + Sn-Glycero-3-phosphoethanolamine + H+  (cytosol)

60. 2-acyl-glycerophospho-ethanolamine acyltransferase (n-C12:0)
   2-Acyl-sn-glycero-3-phosphoethanolamine (n-C12:0) + ATP + Dodecanoate (n-C12:0) -> AMP + Phosphatidylethanolamine (didodecanoyl, n-C12:0) + Diphosphate  (cytosol)
   Genes: WP_054029609.1

61. 2-acyl-glycerophospho-glycerol acyltransferase (n-C12:0)
   2-Acyl-sn-glycero-3-phosphoglycerol (n-C12:0) + ATP + Dodecanoate (n-C12:0) -> AMP + Phosphatidylglycerol (didodecanoyl, n-C12:0) + Diphosphate  (cytosol)
   Genes: WP_054029609.1

62. Glycerophosphodiester phosphodiesterase (Glycerophosphoethanolamine), EC 3.1.4.46
   Sn-Glycero-3-phosphoethanolamine + H2O -> Ethanolamine + Glycerol 3-phosphate + H+  (cytosol)
   Genes: WP_054029819.1 or WP_054034403.1 or WP_083453758.1

63. Lysophospholipase L2 (2-acylglycerophosphoethanolamine, n-C14:0)
   2-Acyl-sn-glycero-3-phosphoethanolamine (n-C14:0) + H2O -> Sn-Glycero-3-phosphoethanolamine + H+ + Tetradecanoate (n-C14:0)  (cytosol)

64. 2-acyl-glycerophospho-ethanolamine acyltransferase (n-C14:0)
   2-Acyl-sn-glycero-3-phosphoethanolamine (n-C14:0) + ATP + Tetradecanoate (n-C14:0) -> AMP + Phosphatidylethanolamine (ditetradecanoyl, n-C14:0) + Diphosphate  (cytosol)
   Genes: WP_054029609.1

65. 2-acyl-glycerophospho-glycerol acyltransferase (n-C14:0)
   2-Acyl-sn-glycero-3-phosphoglycerol (n-C14:0) + ATP + Tetradecanoate (n-C14:0) -> AMP + Phosphatidylglycerol (ditetradecanoyl, n-C14:0) + Diphosphate  (cytosol)
   Genes: WP_054029609.1

66. Lysophospholipase L2 (2-acylglycerophosphoethanolamine, n-C16:0), EC 3.1.1.5
   2-Acyl-sn-glycero-3-phosphoethanolamine (n-C16:0) + H2O -> Sn-Glycero-3-phosphoethanolamine + H+ + Hexadecanoate (n-C16:0)  (cytosol)
   Genes: WP_054030439.1

67. 2-acyl-glycerophospho-ethanolamine acyltransferase (n-C16:0), EC 2.3.1.40
   2-Acyl-sn-glycero-3-phosphoethanolamine (n-C16:0) + ATP + Hexadecanoate (n-C16:0) -> AMP + Phosphatidylethanolamine (dihexadecanoyl, n-C16:0) + Diphosphate  (cytosol)
   Genes: WP_054029609.1

68. 2-acyl-glycerophospho-glycerol acyltransferase (n-C16:0)
   2-Acyl-sn-glycero-3-phosphoglycerol (n-C16:0) + ATP + Hexadecanoate (n-C16:0) -> AMP + Phosphatidylglycerol (dihexadecanoyl, n-C16:0) + Diphosphate  (cytosol)
   Genes: WP_054029609.1

69. Lysophospholipase L2 (2-acylglycerophosphoethanolamine, n-C16:1)
   2-Acyl-sn-glycero-3-phosphoethanolamine (n-C16:1) + H2O -> Sn-Glycero-3-phosphoethanolamine + H+ + Hexadecenoate (n-C16:1)  (cytosol)

70. 2-acyl-glycerophospho-ethanolamine acyltransferase (n-C16:1)
   2-Acyl-sn-glycero-3-phosphoethanolamine (n-C16:1) + ATP + Hexadecenoate (n-C16:1) -> AMP + Phosphatidylethanolamine (dihexadec-9enoyl, n-C16:1) + Diphosphate  (cytosol)
   Genes: WP_054029609.1

71. 2-acyl-glycerophospho-glycerol acyltransferase (n-C16:1)
   2-Acyl-sn-glycero-3-phosphoglycerol (n-C16:1) + ATP + Hexadecenoate (n-C16:1) -> AMP + Phosphatidylglycerol (dihexadec-9-enoyl, n-C16:1) + Diphosphate  (cytosol)
   Genes: WP_054029609.1

72. Lysophospholipase L2 (2-acylglycerophosphoethanolamine, n-C18:0), EC 3.1.1.5
   2-Acyl-sn-glycero-3-phosphoethanolamine (n-C18:0) + H2O -> Sn-Glycero-3-phosphoethanolamine + H+ + Octadecanoate (n-C18:0)  (cytosol)
   Genes: WP_054030439.1

73. 2-acyl-glycerophospho-ethanolamine acyltransferase (n-C18:0), EC 2.3.1.40
   2-Acyl-sn-glycero-3-phosphoethanolamine (n-C18:0) + ATP + Octadecanoate (n-C18:0) -> AMP + Phosphatidylethanolamine (dioctadecanoyl, n-C18:0) + Diphosphate  (cytosol)
   Genes: WP_054029609.1

74. 2-acyl-glycerophospho-glycerol acyltransferase (n-C18:0)
   2-Acyl-sn-glycero-3-phosphoglycerol (n-C18:0) + ATP + Octadecanoate (n-C18:0) -> AMP + Phosphatidylglycerol (dioctadecanoyl, n-C18:0) + Diphosphate  (cytosol)
   Genes: WP_054029609.1

75. Lysophospholipase L2 (2-acylglycerophosphoethanolamine, n-C18:1)
   2-Acyl-sn-glycero-3-phosphoethanolamine (n-C18:1) + H2O -> Sn-Glycero-3-phosphoethanolamine + H+ + Octadecenoate (n-C18:1)  (cytosol)

76. 2-acyl-glycerophospho-ethanolamine acyltransferase (n-C18:1)
   2-Acyl-sn-glycero-3-phosphoethanolamine (n-C18:1) + ATP + Octadecenoate (n-C18:1) -> AMP + Phosphatidylethanolamine (dioctadec-11-enoyl, n-C18:1) + Diphosphate  (cytosol)
   Genes: WP_054029609.1

77. 2-acyl-glycerophospho-glycerol acyltransferase (n-C18:1)
   2-Acyl-sn-glycero-3-phosphoglycerol (n-C18:1) + ATP + Octadecenoate (n-C18:1) -> AMP + Phosphatidylglycerol (dioctadec-11-enoyl, n-C18:1) + Diphosphate  (cytosol)
   Genes: WP_054029609.1

78. Phosphatidate phosphatase (periplasmic, n-C14:1)
   H2O + 1,2-ditetradec-7-enoyl-sn-glycerol 3-phosphate -> 1,2-Diacyl-sn-glycerol (ditetradec-7-enoyl, n-C14:1) + Phosphate  (periplasm)

79. Phosphatidylglycerol phosphate phosphatase (periplasm, n-C14:0), EC 3.1.3.27
   H2O + Phosphatidylglycerophosphate (didodecanoyl, n-C12:0) -> Phosphatidylglycerol (didodecanoyl, n-C12:0) + Phosphate  (periplasm)
   Genes: WP_076750489.1

80. Cardiolipin synthase (periplasmic, n-C12:0)
   2 Phosphatidylglycerol (didodecanoyl, n-C12:0) <-> Cardiolipin (tetradodecanoyl, n-C12:0) + Glycerol  (periplasm)
   Genes: WP_054029635.1

81. Cardiolipin hydrolase (periplasm, n-C12:0)
   Cardiolipin (tetradodecanoyl, n-C12:0) + H2O -> H+ + 1,2-didodecanoyl-sn-glycerol 3-phosphate + Phosphatidylglycerol (didodecanoyl, n-C12:0)  (periplasm)

82. Phospholipase A2 (phosphatidate, n-C12:0) (periplasm), EC 3.1.1.4
   H2O + 1,2-didodecanoyl-sn-glycerol 3-phosphate -> 1-dodecanoyl-sn-glycerol 3-phosphate + Dodecanoate (n-C12:0) + H+  (periplasm)
   Genes: WP_083453548.1

83. Lysophospholipase L1 (2-acylglycerophosphotidate, n-C12:0) (periplasm), EC 3.1.1.5
   1-dodecanoyl-sn-glycerol 3-phosphate + H2O -> Dodecanoate (n-C12:0) + Glycerol 3-phosphate + H+  (periplasm)

84. Phospholipase A1 (phosphatidylglycerol, n-C12:0) (periplasm)
   H2O + Phosphatidylglycerol (didodecanoyl, n-C12:0) -> 2-Acyl-sn-glycero-3-phosphoglycerol (n-C12:0) + Dodecanoate (n-C12:0) + H+  (periplasm)
   Genes: WP_083453548.1

85. Cardiolipin synthase (periplasmic, n-C16:0)
   2 Phosphatidylglycerol (dihexadecanoyl, n-C16:0) <-> Cardiolipin (tetrahexadecanoyl, n-C16:0) + Glycerol  (periplasm)
   Genes: WP_054029635.1

86. Cardiolipin hydrolase (periplasm, n-C16:0)
   Cardiolipin (tetrahexadecanoyl, n-C16:0) + H2O -> H+ + 1,2-dihexadecanoyl-sn-glycerol 3-phosphate + Phosphatidylglycerol (dihexadecanoyl, n-C16:0)  (periplasm)

87. Phospholipase A2 (phosphatidate, n-C16:0) (periplasm), EC 3.1.1.4
   H2O + 1,2-dihexadecanoyl-sn-glycerol 3-phosphate -> 1-hexadecanoyl-sn-glycerol 3-phosphate + H+ + Hexadecanoate (n-C16:0)  (periplasm)
   Genes: WP_083453548.1

88. Lysophospholipase L1 (2-acylglycerophosphotidate, n-C16:0) (periplasm), EC 3.1.1.5
   1-hexadecanoyl-sn-glycerol 3-phosphate + H2O -> Glycerol 3-phosphate + H+ + Hexadecanoate (n-C16:0)  (periplasm)

89. Phospholipase A1 (phosphatidylglycerol, n-C16:0) (periplasm)
   H2O + Phosphatidylglycerol (dihexadecanoyl, n-C16:0) -> 2-Acyl-sn-glycero-3-phosphoglycerol (n-C16:0) + H+ + Hexadecanoate (n-C16:0)  (periplasm)
   Genes: WP_083453548.1

90. Cardiolipin synthase (periplasmic, n-C16:1)
   2 Phosphatidylglycerol (dihexadec-9-enoyl, n-C16:1) <-> Cardiolipin (tetrahexadec-9-enoyl, n-C16:1) + Glycerol  (periplasm)
   Genes: WP_054029635.1

91. Cardiolipin hydrolase (periplasm, n-C16:1)
   Cardiolipin (tetrahexadec-9-enoyl, n-C16:1) + H2O -> H+ + 1,2-dihexadec-9-enoyl-sn-glycerol 3-phosphate + Phosphatidylglycerol (dihexadec-9-enoyl, n-C16:1)  (periplasm)

92. Phospholipase A2 (phosphatidate, n-C16:1) (periplasm)
   H2O + 1,2-dihexadec-9-enoyl-sn-glycerol 3-phosphate -> 1-hexadec-9-enoyl-sn-glycerol 3-phosphate + H+ + Hexadecenoate (n-C16:1)  (periplasm)
   Genes: WP_083453548.1

93. Lysophospholipase L1 (2-acylglycerophosphotidate, n-C16:1) (periplasm)
   1-hexadec-9-enoyl-sn-glycerol 3-phosphate + H2O -> Glycerol 3-phosphate + H+ + Hexadecenoate (n-C16:1)  (periplasm)

94. Phospholipase A1 (phosphatidylglycerol, n-C16:1) (periplasm)
   H2O + Phosphatidylglycerol (dihexadec-9-enoyl, n-C16:1) -> 2-Acyl-sn-glycero-3-phosphoglycerol (n-C16:1) + H+ + Hexadecenoate (n-C16:1)  (periplasm)
   Genes: WP_083453548.1

95. Cardiolipin synthase (periplasmic, n-C18:0)
   2 Phosphatidylglycerol (dioctadecanoyl, n-C18:0) <-> Cardiolipin (tetraoctadecanoyl, n-C18:0) + Glycerol  (periplasm)
   Genes: WP_054029635.1

96. Cardiolipin hydrolase (periplasm, n-C18:0)
   Cardiolipin (tetraoctadecanoyl, n-C18:0) + H2O -> H+ + 1,2-dioctadecanoyl-sn-glycerol 3-phosphate + Phosphatidylglycerol (dioctadecanoyl, n-C18:0)  (periplasm)

97. Phospholipase A2 (phosphatidate, n-C18:0) (periplasm), EC 3.1.1.4
   H2O + 1,2-dioctadecanoyl-sn-glycerol 3-phosphate -> 1-octadecanoyl-sn-glycerol 3-phosphate + H+ + Octadecanoate (n-C18:0)  (periplasm)
   Genes: WP_083453548.1

98. Lysophospholipase L1 (2-acylglycerophosphotidate, n-C18:0) (periplasm), EC 3.1.1.5
   1-octadecanoyl-sn-glycerol 3-phosphate + H2O -> Glycerol 3-phosphate + H+ + Octadecanoate (n-C18:0)  (periplasm)

99. Phospholipase A1 (phosphatidylglycerol, n-C18:0) (periplasm)
   H2O + Phosphatidylglycerol (dioctadecanoyl, n-C18:0) -> 2-Acyl-sn-glycero-3-phosphoglycerol (n-C18:0) + H+ + Octadecanoate (n-C18:0)  (periplasm)
   Genes: WP_083453548.1

100. Cardiolipin synthase (periplasmic, n-C18:1)
   2 Phosphatidylglycerol (dioctadec-11-enoyl, n-C18:1) <-> Cardiolipin (tetraoctadec-11-enoyl, n-C18:1) + Glycerol  (periplasm)
   Genes: WP_054029635.1

101. Cardiolipin hydrolase (periplasm, n-C18:1)
   Cardiolipin (tetraoctadec-11-enoyl, n-C18:1) + H2O -> H+ + 1,2-dioctadec-11-enoyl-sn-glycerol 3-phosphate + Phosphatidylglycerol (dioctadec-11-enoyl, n-C18:1)  (periplasm)

102. Phospholipase A2 (phosphatidate, n-C18:1) (periplasm)
   H2O + 1,2-dioctadec-11-enoyl-sn-glycerol 3-phosphate -> 1-octadec-11-enoyl-sn-glycerol 3-phosphate + H+ + Octadecenoate (n-C18:1)  (periplasm)
   Genes: WP_083453548.1

103. Lysophospholipase L1 (2-acylglycerophosphotidate, n-C18:1) (periplasm)
   1-octadec-11-enoyl-sn-glycerol 3-phosphate + H2O -> Glycerol 3-phosphate + H+ + Octadecenoate (n-C18:1)  (periplasm)

104. Phospholipase A1 (phosphatidylglycerol, n-C18:1) (periplasm)
   H2O + Phosphatidylglycerol (dioctadec-11-enoyl, n-C18:1) -> 2-Acyl-sn-glycero-3-phosphoglycerol (n-C18:1) + H+ + Octadecenoate (n-C18:1)  (periplasm)
   Genes: WP_083453548.1

105. Phosphatidylglycerol phosphate phosphatase (periplasm, n-C14:0)
   H2O + Phosphatidylglycerophosphate (ditetradecanoyl, n-C14:0) -> Phosphatidylglycerol (ditetradecanoyl, n-C14:0) + Phosphate  (periplasm)
   Genes: WP_076750489.1

106. Phospholipase A1 (phosphatidylglycerol, n-C14:0) (periplasm)
   H2O + Phosphatidylglycerol (ditetradecanoyl, n-C14:0) -> 2-Acyl-sn-glycero-3-phosphoglycerol (n-C14:0) + H+ + Tetradecanoate (n-C14:0)  (periplasm)
   Genes: WP_083453548.1

107. Phospholipase A2 (phosphatidylglycerol, n-C14:0) (periplasm)
   H2O + Phosphatidylglycerol (ditetradecanoyl, n-C14:0) -> 1-Acyl-sn-glycero-3-phosphoglycerol (n-C14:0) + H+ + Tetradecanoate (n-C14:0)  (periplasm)
   Genes: WP_083453548.1

108. Lysophospholipase L1 (2-acylglycerophosphoglycerol, n-C14:0) (periplasm)
   1-Acyl-sn-glycero-3-phosphoglycerol (n-C14:0) + H2O -> Glycerophosphoglycerol + H+ + Tetradecanoate (n-C14:0)  (periplasm)

109. Phosphatidylglycerol phosphate phosphatase (periplasm, n-C14:1)
   H2O + Phosphatidylglycerophosphate (ditetradec-7-enoyl, n-C14:1) -> Phosphatidylglycerol (ditetradec-7-enoyl, n-C14:1) + Phosphate  (periplasm)
   Genes: WP_076750489.1

110. Phospholipase A1 (phosphatidylglycerol, n-C14:1) (periplasm)
   H2O + Phosphatidylglycerol (ditetradec-7-enoyl, n-C14:1) -> 2-Acyl-sn-glycero-3-phosphoglycerol (n-C14:1) + H+ + Tetradecenoate (n-C14:1)  (periplasm)
   Genes: WP_083453548.1

111. Phospholipase A2 (phosphatidylglycerol, n-C14:1) (periplasm)
   H2O + Phosphatidylglycerol (ditetradec-7-enoyl, n-C14:1) -> 1-Acyl-sn-glycero-3-phosphoglycerol (n-C14:1) + H+ + Tetradecenoate (n-C14:1)  (periplasm)
   Genes: WP_083453548.1

112. Lysophospholipase L1 (2-acylglycerophosphoglycerol, n-C14:1) (periplasm)
   1-Acyl-sn-glycero-3-phosphoglycerol (n-C14:1) + H2O -> Glycerophosphoglycerol + H+ + Tetradecenoate (n-C14:1)  (periplasm)

113. Phosphatidylglycerol phosphate phosphatase (periplasm, n-C16:0), EC 3.1.3.27
   H2O + Phosphatidylglycerophosphate (dihexadecanoyl, n-C16:0) -> Phosphatidylglycerol (dihexadecanoyl, n-C16:0) + Phosphate  (periplasm)
   Genes: WP_076750489.1

114. Phosphatidylglycerol phosphate phosphatase (periplasm, n-C16:1), EC 3.1.3.27
   H2O + Phosphatidylglycerophosphate (dihexadec-9-enoyl, n-C16:1) -> Phosphatidylglycerol (dihexadec-9-enoyl, n-C16:1) + Phosphate  (periplasm)
   Genes: WP_076750489.1

115. Phosphatidylglycerol phosphate phosphatase (periplasm, n-C18:0), EC 3.1.3.27
   H2O + Phosphatidylglycerophosphate (dioctadecanoyl, n-C18:0) -> Phosphatidylglycerol (dioctadecanoyl, n-C18:0) + Phosphate  (periplasm)
   Genes: WP_076750489.1

116. Phosphatidylglycerol phosphate phosphatase (periplasm, n-C18:1), EC 3.1.3.27
   H2O + Phosphatidylglycerophosphate (dioctadec-11-enoyl, n-C18:1) -> Phosphatidylglycerol (dioctadec-11-enoyl, n-C18:1) + Phosphate  (periplasm)
   Genes: WP_076750489.1

117. Phospholipase A1 (phosphatidylethanolamine, n-C12:0) (periplasm)
   H2O + Phosphatidylethanolamine (didodecanoyl, n-C12:0) -> 2-Acyl-sn-glycero-3-phosphoethanolamine (n-C12:0) + Dodecanoate (n-C12:0) + H+  (periplasm)
   Genes: WP_083453548.1

118. Phospholipase A1 (phosphatidylethanolamine, n-C14:0) (periplasm)
   H2O + Phosphatidylethanolamine (ditetradecanoyl, n-C14:0) -> 2-Acyl-sn-glycero-3-phosphoethanolamine (n-C14:0) + H+ + Tetradecanoate (n-C14:0)  (periplasm)
   Genes: WP_083453548.1

119. Phospholipase A1 (phosphatidylethanolamine, n-C14:1) (periplasm)
   H2O + Phosphatidylethanolamine (ditetradec-7-enoyl, n-C14:1) -> 2-Acyl-sn-glycero-3-phosphoethanolamine (n-C14:1) + H+ + Tetradecenoate (n-C14:1)  (periplasm)
   Genes: WP_083453548.1

120. Phospholipase A1 (phosphatidylethanolamine, n-C16:0) (periplasm), EC 3.1.1.32
   H2O + Phosphatidylethanolamine (dihexadecanoyl, n-C16:0) -> 2-Acyl-sn-glycero-3-phosphoethanolamine (n-C16:0) + H+ + Hexadecanoate (n-C16:0)  (periplasm)
   Genes: WP_083453548.1

121. Phospholipase A1 (phosphatidylethanolamine, n-C16:1) (periplasm)
   H2O + Phosphatidylethanolamine (dihexadec-9enoyl, n-C16:1) -> 2-Acyl-sn-glycero-3-phosphoethanolamine (n-C16:1) + H+ + Hexadecenoate (n-C16:1)  (periplasm)
   Genes: WP_083453548.1

122. Phospholipase A1 (phosphatidylethanolamine, n-C18:0) (periplasm), EC 3.1.1.32
   H2O + Phosphatidylethanolamine (dioctadecanoyl, n-C18:0) -> 2-Acyl-sn-glycero-3-phosphoethanolamine (n-C18:0) + H+ + Octadecanoate (n-C18:0)  (periplasm)
   Genes: WP_083453548.1

123. Phospholipase A1 (phosphatidylethanolamine, n-C18:1) (periplasm)
   H2O + Phosphatidylethanolamine (dioctadec-11-enoyl, n-C18:1) -> 2-Acyl-sn-glycero-3-phosphoethanolamine (n-C18:1) + H+ + Octadecenoate (n-C18:1)  (periplasm)
   Genes: WP_083453548.1

124. Phospholipase A2 (phosphatidate, n-C14:0) (periplasm), EC 3.1.1.4
   H2O + 1,2-ditetradecanoyl-sn-glycerol 3-phosphate -> 1-tetradecanoyl-sn-glycerol 3-phosphate + H+ + Tetradecanoate (n-C14:0)  (periplasm)
   Genes: WP_083453548.1

125. Lysophospholipase L1 (2-acylglycerophosphotidate, n-C14:0) (periplasm), EC 3.1.1.5
   1-tetradecanoyl-sn-glycerol 3-phosphate + H2O -> Glycerol 3-phosphate + H+ + Tetradecanoate (n-C14:0)  (periplasm)

Genes: WP_054029609.1, WP_054032540.1, WP_054032185.1, WP_054029635.1, WP_054032606.1, WP_054033682.1, WP_054031567.1, WP_054033331.1, WP_083453531.1, WP_054029228.1, WP_054030809.1, WP_083453640.1, WP_054029819.1, WP_054034403.1, WP_083453758.1, WP_054030439.1, WP_076750489.1, WP_054030386.1, WP_076750345.1, WP_083453548.1, WP_054033338.1, WP_054031854.1

Subsystem: Glycerophospholipid metabolism